# Phenylalanine, tyrosine and tryptophan biosynthesis - Lingula anatina
KEGG pathway lak00400
Organism: Lingula anatina (Eukaryotes > Animals > other Protostomes > Brachiopoda)
Derived from the reference map by orthology, which does not show that the pathway is active here.
Class: Metabolism > Amino acid metabolism

Reactions:
  Phenylpyruvate <=> L-Phenylalanine. L-Phenylalanine + 2-Oxoglutarate <=> Phenylpyruvate + L-Glutamate (R00694, EC 2.6.1.1, 2.6.1.5). Catalysed by tyrosine aminotransferase: 106160540; aspartate aminotransferase, cytoplasmic: 106176584; aspartate aminotransferase, mitochondrial: 106175723.
  3-(4-Hydroxyphenyl)pyruvate <=> L-Tyrosine. L-Tyrosine + 2-Oxoglutarate <=> 3-(4-Hydroxyphenyl)pyruvate + L-Glutamate (R00734, EC 2.6.1.1, 2.6.1.5). Catalysed by tyrosine aminotransferase: 106160540; aspartate aminotransferase, cytoplasmic: 106176584; aspartate aminotransferase, mitochondrial: 106175723.
  L-Phenylalanine => L-Tyrosine. Tetrahydrobiopterin + L-Phenylalanine + Oxygen <=> Dihydrobiopterin + L-Tyrosine + H2O (R01795, EC 1.14.16.1). Catalysed by phenylalanine-4-hydroxylase: 106163209.
